UDP-alpha-D-glucuronate biosynthesis in Rhodovulum euryhalinum

Class: Nucleotide-sugar biosynthesis. Proteins placed by automatic annotation (unreviewed entries).

Sub-pathway: UDP-alpha-D-glucuronate from UDP-alpha-D-glucose
Step 1 of 1: UDP-glucose 6-dehydrogenase (EC 1.1.1.22). Genes: EV655_101358 (A0A4R2KNN4)
  UDP-alpha-D-glucose + 2 NAD(+) + H2O = UDP-alpha-D-glucuronate + 2 NADH + 3 H(+) [RHEA:23596]
